Organism: Homo sapiens

Components:
ZNF821 (Zinc finger protein 821, UniProt O75541)
MBD3L2 (Methyl-CpG-binding domain protein 3-like 2, UniProt Q8NHZ7)
ZNF296 (Zinc finger protein 296, UniProt Q8WUU4)
PROX1 (Prospero homeobox protein 1, UniProt Q92786)

hu.MAP: huMAP3_10559.1
Evidence: machine learning method evidence used in automatic assertion (ECO:0008004)

Complex: Predicted complex MBD3L2-PROX1-ZNF296-ZNF821
Complex Portal accession: CPX-12908